Organism: Paraburkholderia silviterrae. Proteins placed by automatic annotation (unreviewed entries).

Member: diguanylate cyclase (EC 2.7.7.65). Genes: yedQ (EYW47_37690, A0A4R5LYR8)
  2 GTP = 3',3'-c-di-GMP + 2 diphosphate [RHEA:24898]

Pathway: 3',5'-cyclic di-GMP biosynthesis (purine metabolism) in Paraburkholderia silviterrae.
